Naphthalene degradation - Streptomyces moderatus
KEGG pathway smod00626
Organism: Streptomyces moderatus (Prokaryotes > Bacteria > Actinomycetota > Streptomyces)
Genes are placed on KEGG's reference pathway by orthology. The organism may not use every step.
Only part of this genome's gene assignments is listed here.
Class: Metabolism > Xenobiotics biodegradation and metabolism

[Reactions]
1-Hydroxymethylnaphthalene => 1-Naphthaldehyde. 1-Hydroxymethylnaphthalene + NAD+ <=> 1-Naphthaldehyde + NADH + H+ (R06917, EC 1.1.1.1). Catalysed by S-(hydroxymethyl)glutathione dehydrogenase / alcohol dehydrogenase: POD33_26885; acetaldehyde dehydrogenase / alcohol dehydrogenase: adhE (POD33_35965).
(2-Naphthyl)methanol => 2-Naphthaldehyde. (2-Naphthyl)methanol + NAD+ <=> 2-Naphthaldehyde + NADH + H+ (R06927, EC 1.1.1.1). Catalysed by S-(hydroxymethyl)glutathione dehydrogenase / alcohol dehydrogenase: POD33_26885; acetaldehyde dehydrogenase / alcohol dehydrogenase: adhE.
